Polyketide sugar unit biosynthesis - Gottschalkiaceae bacterium SANA
KEGG pathway gbx00523
Organism: Gottschalkiaceae bacterium SANA (Prokaryotes > Bacteria > other Bacillota > unclassified Gottschalkiaceae)
The steps and any description are KEGG's general ones. This genome's genes are matched to them by orthology.
Only part of this genome's gene assignments is listed here.
Class: Metabolism > Metabolism of terpenoids and polyketides

## dTDP-L-Rha biosynthesis, Glc-1P => dTDP-L-Rha (module M00793, complete in this genome)
1) D-Glucose 1-phosphate => dTDP-glucose. dTTP + D-Glucose 1-phosphate <=> Diphosphate + dTDP-glucose (R02328, EC 2.7.7.24). Catalysed by glucose-1-phosphate thymidylyltransferase: rfbA (SANA_29030).
2) dTDP-glucose => dTDP-4-oxo-6-deoxy-D-glucose. dTDP-glucose <=> dTDP-4-oxo-6-deoxy-D-glucose + H2O (R06513, EC 4.2.1.46). Catalysed by dTDP-glucose 4,6-dehydratase: rfbB_1 (SANA_28670), rfbB_2 (SANA_29010).
3) dTDP-4-oxo-6-deoxy-D-glucose <=> dTDP-4-dehydro-beta-L-rhamnose (R06514, EC 5.1.3.13). Catalysed by dTDP-4-dehydrorhamnose 3,5-epimerase: rfbC (SANA_29020).
4) dTDP-4-dehydro-beta-L-rhamnose => dTDP-L-rhamnose. dTDP-L-rhamnose + NADP+ <=> dTDP-4-dehydro-beta-L-rhamnose + NADPH + H+ (R02777, EC 1.1.1.133). Catalysed by dTDP-4-dehydrorhamnose reductase: rfbD (SANA_05110).

## Modules complete in this genome
dTDP-L-Rha biosynthesis, Glc-1P => dTDP-L-Rha (M00793)
